CTP biosynthesis via de novo pathway in Microbacterium hominis

Class: Pyrimidine metabolism. Proteins placed by automatic annotation (unreviewed entries).

Sub-pathway: UDP from UMP (UMPK route)
Step 1 of 1: UMP kinase (EC 2.7.4.22). Genes: pyrH (RM52_13520, A0A0B4CP08), pyrH (HQM25_07870, A0A7D4PUM9)
  UMP + ATP = UDP + ADP [RHEA:24400]

Sub-pathway: CTP from UDP
Step 2 of 2: CTP synthase (glutamine hydrolyzing) (EC 6.3.4.2). Genes: pyrG (RM52_11675, A0A0B4DRM2), pyrG (HQM25_10570, A0A7D4Q8C8)
  UTP + L-glutamine + ATP + H2O = CTP + L-glutamate + ADP + phosphate + 2 H(+) [RHEA:26426]
  L-glutamine + H2O = L-glutamate + NH4(+) [RHEA:15889]
  UTP + NH4(+) + ATP = CTP + ADP + phosphate + 2 H(+) [RHEA:16597]
